# Ltbp2
Organism: Rattus norvegicus (translated from human by orthology)
Evidence: text mining, prediction, high-throughput screens or automatic expansion of pathway diagrams; not curated as such by hand
Identifier: A0A0G2K1G5

Text-mined or predicted regulation:
Transcription factors without a cited paper, each regulates transcription of Ltbp2: A0A8I5ZMQ8 [ENCODE-proximal, PAZAR, ReMap, DoRothEA confidence B]; Egr1, Esr1, Ets1, Foxa1, Foxp1, Gata3, Hnf4a, Mitf, Tfap2c [PAZAR, DoRothEA confidence D]; Fos, Gata2 [ENCODE-proximal, PAZAR, DoRothEA confidence D]; Jun [ENCODE-proximal]; Mbd2, Snai2 [ReMap, DoRothEA confidence D]